A KEGG organism pathway
Organism: Campylobacter hepaticus (Prokaryotes > Bacteria > Campylobacterota > Campylobacter)
Projected from a reference pathway through KEGG orthologs, so not all of it need apply to this organism.
Only part of this genome's gene assignments is listed here.

Genes:
  A2J15_004445: NADP-dependent isocitrate dehydrogenase [K00031; EC 1.1.1.42]

Name of this pathway: Peroxisome - Campylobacter hepaticus
KEGG pathway chw04146
Class: Cellular Processes > Transport and catabolism
